Lipoprotein biosynthesis (diacylglyceryl transfer) in Vagococcus zengguangii

Class: Protein modification. Proteins placed by automatic annotation (unreviewed entries).

Member: phosphatidylglycerol--prolipoprotein diacylglyceryl transferase (EC 2.5.1.145). Genes: lgt (FA707_04230, A0A4D7CV68)
  L-cysteinyl-[prolipoprotein] + a 1,2-diacyl-sn-glycero-3-phospho-(1'-sn-glycerol) = an S-1,2-diacyl-sn-glyceryl-L-cysteinyl-[prolipoprotein] + sn-glycerol 1-phosphate + H(+) [RHEA:56712]
